Ribosome - Scardovia inopinata
KEGG pathway sij03010
Organism: Scardovia inopinata (Prokaryotes > Bacteria > Actinomycetota > Scardovia)
Projected from a reference pathway through KEGG orthologs, so not all of it need apply to this organism.
Class: Genetic Information Processing > Translation

## Genes
* SCIP_0540: 30S ribosomal protein S1 [K02945]
* SCIP_0717: 30S ribosomal protein S2 [K02967]
* SCIP_0197: 30S ribosomal protein S3 [K02982]
* SCIP_0584: 30S ribosomal protein S4 [K02986]
* SCIP_0208: 30S ribosomal protein S5 [K02988]
* SCIP_1164: 30S ribosomal protein S6 [K02990]
* SCIP_0176: 30S ribosomal protein S7 [K02992]
* SCIP_0205: 30S ribosomal protein S8 [K02994]
* SCIP_0188: 30S ribosomal protein S9 [K02996]
* SCIP_0190: 30S ribosomal protein S10 [K02946]
* SCIP_0218: 30S ribosomal protein S11 [K02948]
* SCIP_0175: 30S ribosomal protein S12 [K02950]
* SCIP_0217: 30S ribosomal protein S13 [K02952]
* SCIP_0204: 30S ribosomal protein S14 [K02954]
* SCIP_0356: 30S ribosomal protein S15 [K02956]
* SCIP_1094: 30S ribosomal protein S16 [K02959]
* SCIP_0200: 30S ribosomal protein S17 [K02961]
* SCIP_1162: 30S ribosomal protein S18 [K02963]
* SCIP_0195: 30S ribosomal protein S19 [K02965]
* SCIP_0633: 30S ribosomal protein S20 [K02968]
* SCIP_1116: 50S ribosomal protein L1 [K02863]
* SCIP_0194: 50S ribosomal protein L2 [K02886]
* SCIP_0191: 50S ribosomal protein L3 [K02906]
* SCIP_0192: 50S ribosomal protein L4 [K02926]
* SCIP_0203: 50S ribosomal protein L5 [K02931]
* SCIP_0206: 50S ribosomal protein L6 [K02933]
* SCIP_0245: 50S ribosomal protein L7/L12 [K02935]
* SCIP_1161: 50S ribosomal protein L9 [K02939]
* SCIP_0244: 50S ribosomal protein L10 [K02864]
* SCIP_1117: 50S ribosomal protein L11 [K02867]
* SCIP_0187: 50S ribosomal protein L13 [K02871]
* SCIP_0201: 50S ribosomal protein L14 [K02874]
* SCIP_0210: 50S ribosomal protein L15 [K02876]
* SCIP_0198: 50S ribosomal protein L16 [K02878]
* SCIP_0220: 50S ribosomal protein L17 [K02879]
* SCIP_0207: 50S ribosomal protein L18 [K02881]
* SCIP_0350: 50S ribosomal protein L19 [K02884]
* SCIP_0827: 50S ribosomal protein L20 [K02887]
* SCIP_1123: 50S ribosomal protein L21 [K02888]
* SCIP_0196: 50S ribosomal protein L22 [K02890]
* SCIP_0193: 50S ribosomal protein L23 [K02892]
* SCIP_0202: 50S ribosomal protein L24 [K02895]
* SCIP_0630: 50S ribosomal protein L25 [K02897]
* SCIP_1122: 50S ribosomal protein L27 [K02899]
* SCIP_1135: 50S ribosomal protein L28 [K02902]
* SCIP_0199: 50S ribosomal protein L29 [K02904]
* SCIP_0209: 50S ribosomal protein L30 [K02907]
* SCIP_0438: 50S ribosomal protein L31 [K02909]
* SCIP_1132: 50S ribosomal protein L32 [K02911]
* SCIP_0257: 50S ribosomal protein L33 [K02913]
* SCIP_1445: 50S ribosomal protein L34 [K02914]
* SCIP_0828: 50S ribosomal protein L35 [K02916]
* SCIP_0216: 50S ribosomal protein L36 [K02919]
* SCIP_16SrRNA01: 16S ribosomal RNA [K01977]
* SCIP_16SrRNA02: 16S ribosomal RNA [K01977]
* SCIP_23SrRNA01: 23S ribosomal RNA [K01980]
* SCIP_5SrRNA01: 5S ribosomal RNA [K01985]
* SCIP_5SrRNA02: 5S ribosomal RNA [K01985]
